Organism: Pseudanabaena biceps PCC 7429. Proteins placed by automatic annotation (unreviewed entries).

Member: anhydro-N-acetylmuramic acid kinase (EC 2.7.1.170). Genes: anmK (Pse7429DRAFT_4374, L8MSL7)
  1,6-anhydro-N-acetyl-beta-muramate + ATP + H2O = N-acetyl-D-muramate 6-phosphate + ADP + H(+) [RHEA:24952]

Pathway: peptidoglycan recycling (cell wall biogenesis) in Pseudanabaena biceps PCC 7429.
